Regulon: Bradi2g11100 targets
Species: Brachypodium distachyon
Database: PlantRegMap
Method: promoter scan with the factor's binding motif, no further support

Genes with the motif in their promoter (494):
Bradi1g01280, Bradi1g01660, Bradi1g01942, Bradi1g02470, Bradi1g03030, Bradi1g03910, Bradi1g04625, Bradi1g04860, Bradi1g04870, Bradi1g04890, Bradi1g06500, Bradi1g07520, Bradi1g08982, Bradi1g10930, Bradi1g11435, Bradi1g11850, Bradi1g12067, Bradi1g12670, Bradi1g13190, Bradi1g13512, Bradi1g13940, Bradi1g14040, Bradi1g14340, Bradi1g14606, Bradi1g15060,
Bradi1g16960, Bradi1g17820, Bradi1g18980, Bradi1g19735, Bradi1g20950, Bradi1g22840, Bradi1g22880, Bradi1g23840, Bradi1g24490, Bradi1g25293, Bradi1g25297, Bradi1g25497, Bradi1g25564, Bradi1g26337, Bradi1g26526, Bradi1g26580, Bradi1g26590, Bradi1g26920, Bradi1g27807, Bradi1g28920, Bradi1g29350, Bradi1g29611, Bradi1g30090, Bradi1g30220, Bradi1g30222,
Bradi1g30540, Bradi1g30550, Bradi1g32770, Bradi1g33420, Bradi1g33900, Bradi1g33903, Bradi1g34230, Bradi1g34830, Bradi1g34834, Bradi1g34940, Bradi1g35742, Bradi1g36050, Bradi1g38115, Bradi1g38410, Bradi1g43240, Bradi1g44282, Bradi1g44870, Bradi1g46420, Bradi1g46460, Bradi1g47250, Bradi1g47636, Bradi1g48002, Bradi1g48210, Bradi1g48320, Bradi1g48325,
Bradi1g48380, Bradi1g49356, Bradi1g49560, Bradi1g49570, Bradi1g49698, Bradi1g49786, Bradi1g49795, Bradi1g49960, Bradi1g50530, Bradi1g51601, Bradi1g51757, Bradi1g51770, Bradi1g51800, Bradi1g51817, Bradi1g51850, Bradi1g52170, Bradi1g52180, Bradi1g52660, Bradi1g53650, Bradi1g53862, Bradi1g53890, Bradi1g54525, Bradi1g54817, Bradi1g55067, Bradi1g55440,
Bradi1g55460, Bradi1g55700, Bradi1g56700, Bradi1g56725, Bradi1g56807, Bradi1g57132, Bradi1g58840, Bradi1g59720, Bradi1g60500, Bradi1g60660, Bradi1g60662, Bradi1g62033, Bradi1g62300, Bradi1g62900, Bradi1g62910, Bradi1g62945, Bradi1g64200, Bradi1g64226, Bradi1g65595, Bradi1g65800, Bradi1g65825, Bradi1g66205, Bradi1g67660, Bradi1g69610, Bradi1g70240,
Bradi1g70307, Bradi1g70560, Bradi1g72910, Bradi1g74640, Bradi1g74922, Bradi1g75087, Bradi1g76015, Bradi1g77312, Bradi1g77865, Bradi2g00780, Bradi2g01104, Bradi2g01430, Bradi2g01440, Bradi2g03790, Bradi2g04303, Bradi2g04637, Bradi2g04690, Bradi2g06020, Bradi2g06555, Bradi2g06830, Bradi2g07021, Bradi2g07275, Bradi2g07430, Bradi2g07543, Bradi2g07597,
Bradi2g07640, Bradi2g07860, Bradi2g08505, Bradi2g09530, Bradi2g12750, Bradi2g12920, Bradi2g13367, Bradi2g14445, Bradi2g14450, Bradi2g15147, Bradi2g15152, Bradi2g16647, Bradi2g17830, Bradi2g18050, Bradi2g18877, Bradi2g18970, Bradi2g19030, Bradi2g19040, Bradi2g19160, Bradi2g19415, Bradi2g19700, Bradi2g19710, Bradi2g20123, Bradi2g20270, Bradi2g21170,
Bradi2g21444, Bradi2g22923, Bradi2g23390, Bradi2g23705, Bradi2g23793, Bradi2g24160, Bradi2g24806, Bradi2g25613, Bradi2g25984, Bradi2g26190, Bradi2g26325, Bradi2g26950, Bradi2g26987, Bradi2g27340, Bradi2g28070, Bradi2g28143, Bradi2g28400, Bradi2g30540, Bradi2g31570, Bradi2g31576, Bradi2g31580, Bradi2g33487, Bradi2g34407, Bradi2g35460, Bradi2g35625,
Bradi2g35660, Bradi2g35807, Bradi2g35940, Bradi2g37547, Bradi2g37940, Bradi2g39041, Bradi2g39230, Bradi2g40026, Bradi2g40632, Bradi2g40800, Bradi2g42080, Bradi2g42160, Bradi2g42806, Bradi2g43470, Bradi2g43790, Bradi2g44225, Bradi2g44600, Bradi2g44700, Bradi2g45390, Bradi2g46010, Bradi2g46093, Bradi2g46640, Bradi2g46835, Bradi2g48165, Bradi2g49500,
Bradi2g50580, Bradi2g51517, Bradi2g52016, Bradi2g52260, Bradi2g52298, Bradi2g52455, Bradi2g53076, Bradi2g53890, Bradi2g54206, Bradi2g55213, Bradi2g56190, Bradi2g56380, Bradi2g57640, Bradi2g58146, Bradi2g59001, Bradi2g59124, Bradi2g61017, Bradi2g61070, Bradi2g61980, Bradi2g62093, Bradi3g02510, Bradi3g02730, Bradi3g03080, Bradi3g04080, Bradi3g04360,
Bradi3g04467, Bradi3g04552, Bradi3g05760, Bradi3g05767, Bradi3g06290, Bradi3g06817, Bradi3g07140, Bradi3g07237, Bradi3g07432, Bradi3g07480, Bradi3g08310, Bradi3g08570, Bradi3g09290, Bradi3g10150, Bradi3g10874, Bradi3g12460, Bradi3g13060, Bradi3g13170, Bradi3g13260, Bradi3g13680, Bradi3g14037, Bradi3g14892, Bradi3g15320, Bradi3g15595, Bradi3g16170,
Bradi3g16270, Bradi3g16890, Bradi3g16920, Bradi3g17519, Bradi3g17900, Bradi3g17981, Bradi3g18330, Bradi3g19410, Bradi3g19560, Bradi3g19605, Bradi3g19810, Bradi3g21280, Bradi3g22845, Bradi3g22920, Bradi3g23055, Bradi3g23076, Bradi3g25667, Bradi3g26084, Bradi3g26750, Bradi3g26910, Bradi3g27807, Bradi3g28030, Bradi3g28977, Bradi3g30150, Bradi3g30547,
Bradi3g30701, Bradi3g31870, Bradi3g31913, Bradi3g32282, Bradi3g33352, Bradi3g33690, Bradi3g33735, Bradi3g33920, Bradi3g34134, Bradi3g34961, Bradi3g35050, Bradi3g35160, Bradi3g35781, Bradi3g36174, Bradi3g36335, Bradi3g36544, Bradi3g39800, Bradi3g39820, Bradi3g39850, Bradi3g40420, Bradi3g40900, Bradi3g43640, Bradi3g44030, Bradi3g44071, Bradi3g44320,
Bradi3g44460, Bradi3g44640, Bradi3g44820, Bradi3g45260, Bradi3g45740, Bradi3g46547, Bradi3g46650, Bradi3g47350, Bradi3g47380, Bradi3g47453, Bradi3g47624, Bradi3g47800, Bradi3g47980, Bradi3g48744, Bradi3g48815, Bradi3g49630, Bradi3g50360, Bradi3g50630, Bradi3g50760, Bradi3g51394, Bradi3g51600, Bradi3g52075, Bradi3g52290, Bradi3g52470, Bradi3g53060,
Bradi3g53361, Bradi3g54047, Bradi3g54283, Bradi3g54286, Bradi3g55400, Bradi3g55580, Bradi3g55890, Bradi3g56177, Bradi3g56360, Bradi3g57910, Bradi3g58150, Bradi3g59030, Bradi3g59300, Bradi3g59440, Bradi3g59718, Bradi3g60617, Bradi4g01207, Bradi4g01290, Bradi4g01440, Bradi4g01700, Bradi4g02521, Bradi4g02725, Bradi4g03710, Bradi4g03961, Bradi4g04525,
Bradi4g05210, Bradi4g05410, Bradi4g05469, Bradi4g05760, Bradi4g06250, Bradi4g06441, Bradi4g07040, Bradi4g07335, Bradi4g08025, Bradi4g08097, Bradi4g08930, Bradi4g09811, Bradi4g10447, Bradi4g11478, Bradi4g11500, Bradi4g12712, Bradi4g12967, Bradi4g13327, Bradi4g14285, Bradi4g17060, Bradi4g17210, Bradi4g17464, Bradi4g18491, Bradi4g18730, Bradi4g18820,
Bradi4g18870, Bradi4g19065, Bradi4g20077, Bradi4g20900, Bradi4g22150, Bradi4g22203, Bradi4g23180, Bradi4g23622, Bradi4g24650, Bradi4g25276, Bradi4g26260, Bradi4g28075, Bradi4g28451, Bradi4g28756, Bradi4g29021, Bradi4g29340, Bradi4g29520, Bradi4g29616, Bradi4g29650, Bradi4g30330, Bradi4g31050, Bradi4g32220, Bradi4g32570, Bradi4g33310, Bradi4g33740,
Bradi4g33920, Bradi4g34924, Bradi4g35930, Bradi4g35950, Bradi4g36023, Bradi4g36230, Bradi4g36300, Bradi4g36370, Bradi4g36440, Bradi4g36840, Bradi4g38730, Bradi4g39870, Bradi4g40040, Bradi4g40590, Bradi4g40700, Bradi4g41696, Bradi4g43500, Bradi4g44227, Bradi4g44590, Bradi4g44596, Bradi4g45200, Bradi5g00630, Bradi5g00720, Bradi5g01935, Bradi5g02170,
Bradi5g02324, Bradi5g02520, Bradi5g03020, Bradi5g03140, Bradi5g03624, Bradi5g03740, Bradi5g05158, Bradi5g05225, Bradi5g08260, Bradi5g08297, Bradi5g08330, Bradi5g08760, Bradi5g08853, Bradi5g08857, Bradi5g09400, Bradi5g09402, Bradi5g10357, Bradi5g10470, Bradi5g11082, Bradi5g11100, Bradi5g11360, Bradi5g12293, Bradi5g12617, Bradi5g13230, Bradi5g13790,
Bradi5g13800, Bradi5g14307, Bradi5g14470, Bradi5g16250, Bradi5g16757, Bradi5g17830, Bradi5g18060, Bradi5g19990, Bradi5g21110, Bradi5g21270, Bradi5g21600, Bradi5g22175, Bradi5g22187, Bradi5g23500, Bradi5g23976, Bradi5g24268, Bradi5g25920, Bradi5g26030, Bradi5g27414
